GMP biosynthesis in Planococcus salinus

Class: Purine metabolism. Proteins placed by automatic annotation (unreviewed entries).

Sub-pathway: GMP from XMP (L-Gln route)
Step 1 of 1: GMP synthase (glutamine-hydrolyzing) (EC 6.3.5.2). Genes: guaA (EEX84_11855, A0A3M8P637)
  XMP + L-glutamine + ATP + H2O = GMP + L-glutamate + AMP + diphosphate + 2 H(+) [RHEA:11680]
